Pathway: Valine, leucine and isoleucine biosynthesis - Cytobacillus sp. BC1816
KEGG pathway cyx00290
Organism: Cytobacillus sp. BC1816 (Prokaryotes > Bacteria > Bacilli > Cytobacillus)
Genes are placed on KEGG's reference pathway by orthology. The organism may not use every step.
Only part of this genome's gene assignments is listed here.
Class: Metabolism > Amino acid metabolism

Reactions
L-Threonine => 2-Oxobutanoate. L-Threonine <=> 2-Oxobutanoate + Ammonia (R00996, EC 4.3.1.19). Catalysed by threonine dehydratase: eutB (ACR42H_16315), ilvA (ACR42H_18805).

Modules complete in this genome
Isoleucine biosynthesis, threonine => 2-oxobutanoate => isoleucine (M00570)
